7-cyano-7-deazaguanine biosynthesis in Natronorubrum texcoconense

Class: Purine metabolism. Proteins placed by automatic annotation (unreviewed entries).

Member: 7-carboxy-7-deazaguanine synthase (EC 4.3.99.3). Genes: queE (SAMN04515672_1508, A0A1G8WUC9)
  6-carboxy-5,6,7,8-tetrahydropterin + H(+) = 7-carboxy-7-carbaguanine + NH4(+) [RHEA:27974]
Member: 7-cyano-7-deazaguanine synthase (EC 6.3.4.20). Genes: queC (SAMN04515672_1507, A0A1G8WTN3)
  7-carboxy-7-carbaguanine + NH4(+) + 2 ATP = 7-cyano-7-carbaguanine + 2 AMP + 2 diphosphate + 2 H(+) [RHEA:27982]
